Pathway: Prion disease - Panthera pardus (leopard)
KEGG pathway ppad05020
Organism: Panthera pardus (leopard) (Eukaryotes > Animals > Mammals > Carnivora)
Derived from the reference map by orthology, which does not show that the pathway is active here.
Class: Human Diseases > Neurodegenerative disease

[Interactions and regulation (reference wiring, genes placed by orthology)]
- Key: -> activation, -| inhibition, => induced expression, =| repressed expression, --- binding, -+- dissociation, ..> indirect effect, -/- lost interaction, ... state change.
- PRNP ... PRNP
- PRNP --- NCAM2/NCAM1; LAMC1
- PRNP -> STIP1; FYN
- PRNP -> SOD1 (indirect effect)
- PRNP -| BAX/109253093 [BAX]/109253096 [BAX] (indirect effect)
- STIP1 -> 3',5'-Cyclic AMP
- 3',5'-Cyclic AMP -> PRKACB/PRKACA
- PRNP --- HSPA5
- Calcium cation -> PPP3CA group (PPP3CA, PPP3CC, PPP3R1, PPP3R2)
- PPP3CA group -> BAD (dephosphorylation)
- PRNP -| HSPA5
- PRNP -> RYR1/RYR2/RYR3; ITPR1/ITPR2/ITPR3 (indirect effect)
- HSPA5 -| EIF2AK3
- EIF2AK3 -> EIF2S1
- EIF2S1 -> ATF4
- ATF4 => DDIT3
- 109258466 [CASP12] -> CASP3
- PRNP -| CACNA1B group (CACNA1B, CACNA1C, CACNA1D, CACNA1F, CACNA1S)
- PRNP -| the complex of PSMA6 group (PSMA6, PSMA2, PSMA4, PSMA7, PSMA8, PSMA5, PSMA1, PSMA3, PSMB6, PSMB7, PSMB3, PSMB2, PSMB5, PSMB1, PSMB4) + PSMC2 group (PSMC2, PSMC1, PSMC4, PSMC6, PSMC3, PSMC5, PSMD2, PSMD1, PSMD3, PSMD9, PSMD12, PSMD11, PSMD6, PSMD7, PSMD13, PSMD4, PSMD14, PSMD8, ADRM1, 109263230 [SHFM1])
- APAF1 -> CASP9
- CASP9 -> CASP3
- 109269619 [CYC] -> CASP9
- PRNP ... PRNP
- PRNP ... PRNP
- PRNP -> NOTCH1 (indirect effect)
- PRNP -> CAV1/CAV2/CAV3
- CAV1/CAV2/CAV3 -> FYN
- FYN -> PIK3CB group (PIK3CB, PIK3CD, PIK3CA, PIK3R2, PIK3R3, PIK3R1)
- PIK3CB group -> PRKCD
- PRKCD -> the complex of CYBB + 109245544 [CYBA] + NCF1 + NCF2 + RAC1/RAC2 + NCF4
- the complex of CYBB + 109245544 [CYBA] + NCF1 + NCF2 + RAC1/RAC2 + NCF4 -> MAPK1/MAPK3
- the complex of CYBB + 109245544 [CYBA] + NCF1 + NCF2 + RAC1/RAC2 + NCF4 -> Hydrogen peroxide/Superoxide
- MAPK1/MAPK3 -> CREB1 group (CREB1, ATF2, ATF4, CREB3L1, CREB3L3, CREB3L4, CREB3L2, CREB3, CREB5, ATF6B)
- CREB1 group => EGR1
- EGR1 => CCL5
- PRNP -> GSK3B; CSNK2A2/CSNK2A1/CSNK2B
- CSNK2A2/CSNK2A1/CSNK2B -| KIF5A group (KIF5A, KIF5C, KIF5B, KLC2, KLC3, KLC1, KLC4) (phosphorylation)
- GSK3B -| KIF5A group (phosphorylation)

[Genes]
- SDHA (109260209): succinate dehydrogenase [ubiquinone] flavoprotein subunit, mitochondrial isoform X1 [K00234; EC 1.3.5.1]
- SDHB (109274188): succinate dehydrogenase [ubiquinone] iron-sulfur subunit, mitochondrial [K00235; EC 1.3.5.1]
- SDHC (109257257): succinate dehydrogenase cytochrome b560 subunit, mitochondrial isoform X1 [K00236]
- SDHD (109278657): succinate dehydrogenase [ubiquinone] cytochrome b small subunit, mitochondrial [K00237]
- 109251558: cytochrome b-c1 complex subunit Rieske, mitochondrial [K00411; EC 7.1.1.8]
- CYTB (6262383): cytochrome b [K00412]
- 109258332: cytochrome c1, heme protein, mitochondrial [K00413]
- 109247770: cytochrome b-c1 complex subunit 1, mitochondrial isoform X1 [K00414]
- 109255573: cytochrome b-c1 complex subunit 2, mitochondrial [K00415]
- 109266948: cytochrome b-c1 complex subunit 6, mitochondrial isoform X1 [K00416]
- 109278057: cytochrome b-c1 complex subunit 7 [K00417]
- 109250878: cytochrome b-c1 complex subunit 8 [K00418]
- 109253571: cytochrome b-c1 complex subunit 9 isoform X1 [K00419]
- 109257700: cytochrome b-c1 complex subunit 10 [K00420]
- PIK3CB (109259912): phosphatidylinositol 4,5-bisphosphate 3-kinase catalytic subunit beta isoform [K00922; EC 2.7.1.153]
- PIK3CD (109274075): phosphatidylinositol 4,5-bisphosphate 3-kinase catalytic subunit delta isoform isoform X1 [K00922; EC 2.7.1.153]
- PIK3CA (109275159): phosphatidylinositol 4,5-bisphosphate 3-kinase catalytic subunit alpha isoform [K00922; EC 2.7.1.153]
- APAF1 (109265383): apoptotic protease-activating factor 1 isoform X1 [K02084]
- ATP8 (6262374): ATP synthase F0 subunit 8 [K02125]
- ATP6 (6262372): ATP synthase F0 subunit 6 [K02126]
- ATP5PB (109272040): ATP synthase F(0) complex subunit B1, mitochondrial [K02127]
- ATP5MC1 (109247338): ATP synthase F(0) complex subunit C1, mitochondrial [K02128]
- ATP5MC2 (109249209): ATP synthase F(0) complex subunit C2, mitochondrial isoform X1 [K02128]
- ATP5MC3 (109273398): ATP synthase F(0) complex subunit C3, mitochondrial [K02128]
- ATP5PF (109277860): ATP synthase-coupling factor 6, mitochondrial [K02131]
- ATP5F1A (109275772): ATP synthase subunit alpha, mitochondrial [K02132]
- ATP5F1B (109270344): ATP synthase subunit beta, mitochondrial isoform X1 [K02133; EC 7.1.2.2]
- ATP5F1D (109257693): ATP synthase subunit delta, mitochondrial [K02134]
- ATP5F1E (109253461): ATP synthase subunit epsilon, mitochondrial [K02135]
- 109257217: ATP synthase subunit epsilon, mitochondrial-like [K02135]
- ATP5F1C (109273752): ATP synthase subunit gamma, mitochondrial isoform X1 [K02136]
- ATP5PO (109249730): ATP synthase subunit O, mitochondrial [K02137]
- ATP5PD (109276954): ATP synthase subunit d, mitochondrial [K02138]
- BAD (109246663): bcl2-associated agonist of cell death [K02158]
- BAX (109253092): apoptosis regulator BAX [K02159]
- 109253093: apoptosis regulator BAX [K02159]
- 109253096: apoptosis regulator BAX [K02159]
- CASP3 (109251018): caspase-3 isoform X1 [K02187; EC 3.4.22.56]
- COX1 (6262371): cytochrome c oxidase subunit I [K02256; EC 7.1.1.9]
- COX2 (6262377): cytochrome c oxidase subunit II [K02261]
- COX3 (6262375): cytochrome c oxidase subunit III [K02262]
- 109245584: cytochrome c oxidase subunit 4 isoform 1, mitochondrial isoform X1 [K02263]
- 109272593: cytochrome c oxidase subunit 4 isoform 2, mitochondrial isoform X1 [K02263]
- 109252223: cytochrome c oxidase subunit 5A, mitochondrial-like [K02264]
- 109262678: cytochrome c oxidase subunit 5A, mitochondrial [K02264]
- 109247133: cytochrome c oxidase subunit 5B, mitochondrial [K02265]
- 109273931: cytochrome c oxidase subunit 5B, mitochondrial [K02265]
- 109261012: cytochrome c oxidase subunit 6A2, mitochondrial [K02266]
- 109267662: cytochrome c oxidase subunit 6A1, mitochondrial-like [K02266]
- 109277532: cytochrome c oxidase subunit 6A1, mitochondrial [K02266]
- 109251499: cytochrome c oxidase subunit 6B1 isoform X1 [K02267]
- 109259941: cytochrome c oxidase subunit 6B2 isoform X1 [K02267]
- 109278211: cytochrome c oxidase subunit 6B1-like [K02267]
- 109278022: cytochrome c oxidase subunit 6C [K02268]
- 109251497: cytochrome c oxidase subunit 7A1, mitochondrial isoform X1 [K02270]
- 109261722: cytochrome c oxidase subunit 7A-related protein, mitochondrial-like [K02270]
- 109263306: LOW QUALITY PROTEIN: cytochrome c oxidase subunit 7A2, mitochondrial [K02270]
- COX7A2L (109265251): cytochrome c oxidase subunit 7A-related protein, mitochondrial [K02270]
- 109245506: cytochrome c oxidase subunit 7B2, mitochondrial [K02271]
- 109258957: cytochrome c oxidase subunit 7B, mitochondrial [K02271]
- 109274895: cytochrome c oxidase subunit 7C, mitochondrial [K02272]
- 109246642: cytochrome c oxidase subunit 8A, mitochondrial [K02273]
- NOTCH1 (109258770): Notch 1 [K02599]
- PIK3R2 (109247606): phosphatidylinositol 3-kinase regulatory subunit beta [K02649]
- PIK3R3 (109266953): phosphatidylinositol 3-kinase regulatory subunit gamma [K02649]
- PIK3R1 (109275060): phosphatidylinositol 3-kinase regulatory subunit alpha isoform X1 [K02649]
- PSMA1 (109271171): 20S proteasome subunit alpha 6 [K02725; EC 3.4.25.1]
- PSMA2 (109268003): 20S proteasome subunit alpha 2 [K02726; EC 3.4.25.1]
- PSMA3 (109268412): 20S proteasome subunit alpha 7 [K02727; EC 3.4.25.1]
- PSMA4 (109273597): 20S proteasome subunit alpha 3 [K02728; EC 3.4.25.1]
- PSMA5 (109271991): 20S proteasome subunit alpha 5 [K02729; EC 3.4.25.1]
- PSMA6 (109253321): 20S proteasome subunit alpha 1 [K02730; EC 3.4.25.1]
- PSMA7 (109253441): proteasome subunit alpha type-7 [K02731; EC 3.4.25.1]
- PSMA8 (109276470): proteasome subunit alpha type-7-like [K02731; EC 3.4.25.1]
- PSMB1 (109245456): 20S proteasome subunit beta 6 [K02732; EC 3.4.25.1]
- PSMB2 (109255498): 20S proteasome subunit beta 4 [K02734; EC 3.4.25.1]
- PSMB3 (109247396): 20S proteasome subunit beta 3 [K02735; EC 3.4.25.1]
- PSMB4 (109257007): 20S proteasome subunit beta 7 [K02736; EC 3.4.25.1]
- PSMB5 (109255037): 20S proteasome subunit beta 5 [K02737; EC 3.4.25.1]
- PSMB6 (109246008): 20S proteasome subunit beta 1 [K02738; EC 3.4.25.1]
- PSMB7 (109250189): 20S proteasome subunit beta 2 [K02739; EC 3.4.25.1]
- PSMD2 (109275227): 26S proteasome regulatory subunit N1 [K03028]
- PSMD4 (109256995): 26S proteasome regulatory subunit N10 [K03029]
- PSMD14 (109271912): 26S proteasome non-ATPase regulatory subunit 14 [K03030]
- PSMD8 (109256649): 26S proteasome regulatory subunit N12 [K03031]
- PSMD1 (109264923): 26S proteasome regulatory subunit N2 [K03032]
- PSMD3 (109247431): 26S proteasome regulatory subunit N3 [K03033]
- PSMD12 (109277066): 26S proteasome regulatory subunit N5 [K03035]
- PSMD11 (109251911): 26S proteasome regulatory subunit N6 [K03036]
- PSMD6 (109279132): 26S proteasome regulatory subunit N7 [K03037]
- PSMD7 (109270692): 26S proteasome regulatory subunit N8 [K03038]
- PSMD13 (109259794): 26S proteasome regulatory subunit N9 [K03039]
- PSMC2 (109268118): 26S proteasome regulatory subunit T1 [K03061]
- PSMC1 (109274447): 26S proteasome regulatory subunit T2 [K03062]
- PSMC4 (109256642): 26S proteasome regulatory subunit T3 [K03063]
- PSMC6 (109268466): 26S proteasome regulatory subunit T4 [K03064]
- PSMC3 (109245124): 26S proteasome regulatory subunit T5 [K03065]
- PSMC5 (109277101): 26S proteasome regulatory subunit T6 [K03066]
- GSK3B (109266441): glycogen synthase kinase-3 beta isoform X1 [K03083; EC 2.7.11.26]
- CSNK2A2 (109270846): casein kinase II subunit alpha' isoform X1 [K03097; EC 2.7.11.1]
- CSNK2A1 (109272621): casein kinase II subunit alpha [K03097; EC 2.7.11.1]
- CSNK2B (109260518): casein kinase II subunit beta [K03115]
- TNF (109260532): tumor necrosis factor [K03156]
- EIF2S1 (109268294): eukaryotic translation initiation factor 2 subunit 1 [K03237]
- HSPA8 (109257415): heat shock cognate 71 kDa protein [K03283]
- 109257761: heat shock cognate 71 kDa protein-like [K03283]
- 109260541: heat shock 70 kDa protein 1-like [K03283]
- HSPA1A (109260550): heat shock 70 kDa protein 1A isoform X1 [K03283]
- 109261879: heat shock 70 kDa protein 1B-like [K03283]
- ND1 (6262379): NADH dehydrogenase subunit 1 [K03878; EC 7.1.1.2]
- ND2 (6262376): NADH dehydrogenase subunit 2 [K03879; EC 7.1.1.2]
- ND3 (6262373): NADH dehydrogenase subunit 3 [K03880; EC 7.1.1.2]
- ND4 (6262382): NADH dehydrogenase subunit 4 [K03881; EC 7.1.1.2]
- ND4L (6262378): NADH dehydrogenase subunit 4L [K03882; EC 7.1.1.2]
- ND5 (6262381): NADH dehydrogenase subunit 5 [K03883; EC 7.1.1.2]
- ND6 (6262380): NADH dehydrogenase subunit 6 [K03884; EC 7.1.1.2]
- NDUFS1 (109265174): NADH-ubiquinone oxidoreductase 75 kDa subunit, mitochondrial isoform X1 [K03934; EC 7.1.1.2]
- NDUFS2 (109257265): NADH dehydrogenase [ubiquinone] iron-sulfur protein 2, mitochondrial isoform X1 [K03935; EC 7.1.1.2]
- NDUFS3 (109245162): NADH dehydrogenase [ubiquinone] iron-sulfur protein 3, mitochondrial [K03936; EC 7.1.1.2]
- NDUFS4 (109275900): NADH dehydrogenase [ubiquinone] iron-sulfur protein 4, mitochondrial isoform X1 [K03937]
- NDUFS5 (109255473): NADH dehydrogenase [ubiquinone] iron-sulfur protein 5 [K03938]
- NDUFS6 (109267857): NADH dehydrogenase [ubiquinone] iron-sulfur protein 6, mitochondrial [K03939]
- NDUFS7 (109257694): NADH dehydrogenase [ubiquinone] iron-sulfur protein 7, mitochondrial isoform X1 [K03940; EC 7.1.1.2]
- NDUFS8 (109246872): NADH dehydrogenase [ubiquinone] iron-sulfur protein 8, mitochondrial isoform X1 [K03941; EC 7.1.1.2]
- NDUFV1 (109246866): NADH dehydrogenase [ubiquinone] flavoprotein 1, mitochondrial [K03942; EC 7.1.1.2]
- NDUFV2 (109248630): NADH dehydrogenase [ubiquinone] flavoprotein 2, mitochondrial [K03943; EC 7.1.1.2]
- NDUFV3 (109256940): NADH dehydrogenase [ubiquinone] flavoprotein 3, mitochondrial isoform X1 [K03944]
- NDUFA1 (109250759): NADH dehydrogenase [ubiquinone] 1 alpha subcomplex subunit 1 [K03945]
- NDUFA2 (109252177): NADH dehydrogenase [ubiquinone] 1 alpha subcomplex subunit 2 [K03946]
- NDUFA3 (109259272): NADH dehydrogenase [ubiquinone] 1 alpha subcomplex subunit 3 isoform X1 [K03947]
- COXFA4 (109263751): cytochrome c oxidase subunit NDUFA4 [K03948]
- COXFA4L2 (109270365): NADH dehydrogenase [ubiquinone] 1 alpha subcomplex subunit 4-like 2 [K03948]
- NDUFA5 (109268916): NADH dehydrogenase [ubiquinone] 1 alpha subcomplex subunit 5 isoform X1 [K03949]
- NDUFA6 (109265655): NADH dehydrogenase [ubiquinone] 1 alpha subcomplex subunit 6 [K03950]
- NDUFA7 (109254215): NADH dehydrogenase [ubiquinone] 1 alpha subcomplex subunit 7 [K03951]
- NDUFA8 (109269855): NADH dehydrogenase [ubiquinone] 1 alpha subcomplex subunit 8 [K03952]
- NDUFA9 (109276194): NADH dehydrogenase [ubiquinone] 1 alpha subcomplex subunit 9, mitochondrial [K03953]
- NDUFA10 (109264816): NADH dehydrogenase [ubiquinone] 1 alpha subcomplex subunit 10, mitochondrial isoform X1 [K03954]
- NDUFAB1 (109255552): acyl carrier protein, mitochondrial [K03955]
- NDUFA11 (109255913): NADH dehydrogenase [ubiquinone] 1 alpha subcomplex subunit 11 [K03956]
- NDUFB1 (109274474): NADH dehydrogenase [ubiquinone] 1 beta subcomplex subunit 1 [K03957]
- NDUFB2 (109269112): NADH dehydrogenase [ubiquinone] 1 beta subcomplex subunit 2, mitochondrial [K03958]
- NDUFB3 (109254468): NADH dehydrogenase [ubiquinone] 1 beta subcomplex subunit 3 isoform X1 [K03959]
- NDUFB4 (109266455): NADH dehydrogenase [ubiquinone] 1 beta subcomplex subunit 4 isoform X1 [K03960]
- NDUFB5 (109275170): NADH dehydrogenase [ubiquinone] 1 beta subcomplex subunit 5, mitochondrial isoform X1 [K03961]
- NDUFB6 (109252058): NADH dehydrogenase [ubiquinone] 1 beta subcomplex subunit 6 isoform X1 [K03962]
- NDUFB7 (109253972): NADH dehydrogenase [ubiquinone] 1 beta subcomplex subunit 7 [K03963]
- NDUFB8 (109272773): NADH dehydrogenase [ubiquinone] 1 beta subcomplex subunit 8, mitochondrial [K03964]
- NDUFB9 (109273168): NADH dehydrogenase [ubiquinone] 1 beta subcomplex subunit 9 isoform X1 [K03965]
- NDUFB10 (109278136): NADH dehydrogenase [ubiquinone] 1 beta subcomplex subunit 10 [K03966]
- NDUFC1 (109249489): NADH dehydrogenase [ubiquinone] 1 subunit C1, mitochondrial [K03967]
- NDUFC2 (109267264): NADH dehydrogenase [ubiquinone] 1 subunit C2 [K03968]
- C1QA (109274281): complement C1q subcomponent subunit A [K03986]
- C1QB (109274283): complement C1q subcomponent subunit B [K03987]
- C1QC (109274282): complement C1q subcomponent subunit C [K03988]
- 109269880: complement component 5 [K03994]
- 109269885: complement component 5 [K03994]
- C6 (109275850): complement component C6 [K03995]
- C7 (109275846): complement component C7 isoform X1 [K03996]
- C8A (109266793): complement component C8 alpha chain [K03997]
- C8B (109266794): complement component C8 beta chain isoform X1 [K03998]
- C8G (109258782): complement component C8 gamma chain isoform X1 [K03999]
- C9 (109275834): complement component C9 [K04000]
- PRKACB (109246175): cAMP-dependent protein kinase catalytic subunit beta isoform X1 [K04345; EC 2.7.11.11]
- PRKACA (109253991): cAMP-dependent protein kinase catalytic subunit alpha isoform X1 [K04345; EC 2.7.11.11]
- PPP3CA (109247332): serine/threonine-protein phosphatase 2B catalytic subunit alpha isoform isoform X1 [K04348; EC 3.1.3.16]
- PPP3CC (109277349): serine/threonine-protein phosphatase 2B catalytic subunit gamma isoform isoform X1 [K04348; EC 3.1.3.16]
- MAPK1 (109259699): mitogen-activated protein kinase 1 [K04371; EC 2.7.11.24]
- MAPK3 (109261343): mitogen-activated protein kinase 3 [K04371; EC 2.7.11.24]
- ATF4 (109265586): cyclic AMP-dependent transcription factor ATF-4 [K04374]
- IL1A (109264514): interleukin-1 alpha isoform X1 [K04383]
- RAC1 (109251192): ras-related C3 botulinum toxin substrate 1 isoform X1 [K04392]
- CASP9 (109274153): caspase-9 isoform X1 [K04399; EC 3.4.22.62]
- MAPK8 (109264550): mitogen-activated protein kinase 8 isoform X1 [K04440; EC 2.7.11.24]
- MAPK10 (109276314): mitogen-activated protein kinase 10 isoform X1 [K04440; EC 2.7.11.24]
- MAPK9 (109278973): mitogen-activated protein kinase 9 isoform X1 [K04440; EC 2.7.11.24]
- MAPK11 (109265257): LOW QUALITY PROTEIN: mitogen-activated protein kinase 11 [K04441; EC 2.7.11.24]
- MAPK12 (109265767): mitogen-activated protein kinase 12 isoform X1 [K04441; EC 2.7.11.24]
- MAPK14 (109271512): mitogen-activated protein kinase 14 isoform X1 [K04441; EC 2.7.11.24]
- MAPK13 (109271515): mitogen-activated protein kinase 13 isoform X1 [K04441; EC 2.7.11.24]
- ATF2 (109273371): cyclic AMP-dependent transcription factor ATF-2 isoform X1 [K04450]
- DDIT3 (109270377): DNA damage-inducible transcript 3 protein [K04452]
- IL1B (109264508): interleukin-1 beta [K04519]
- SOD1 (109249683): superoxide dismutase [Cu-Zn] [K04565; EC 1.15.1.1]
- 109258466: caspase 12 [K04741; EC 3.4.22.-]
- CACNA1B (109260261): voltage-dependent calcium channel N type alpha-1B [K04849]
- CACNA1C (109276255): voltage-dependent L-type calcium channel subunit alpha-1C isoform X1 [K04850]
- CACNA1D (109247930): voltage-dependent L-type calcium channel subunit alpha-1D isoform X1 [K04851]
- CACNA1F (109248097): voltage-dependent L-type calcium channel subunit alpha-1F isoform X1 [K04853]
- CACNA1S (109256096): voltage-dependent L-type calcium channel subunit alpha-1S [K04857]
- ITPR1 (109254652): inositol 1,4,5-trisphosphate receptor type 1 isoform X1 [K04958]
- ITPR2 (109268756): inositol 1,4,5-trisphosphate receptor type 2 isoform X1 [K04959]
- ITPR3 (109271454): inositol 1,4,5-trisphosphate receptor type 3 isoform X1 [K04960]
- RYR1 (109256597): ryanodine receptor 1 [K04961]
- RYR2 (109248970): ryanodine receptor 2 [K04962]
- RYR3 (109258480): ryanodine receptor 3 [K04963]
- GRIN1 (109260229): glutamate receptor ionotropic, NMDA 1 isoform X1 [K05208]
- GRIN2A (109278305): glutamate receptor ionotropic, NMDA 2A [K05209]
- GRIN2B (109268638): glutamate receptor ionotropic, NMDA 2B [K05210]
- GRIN2C (109276963): glutamate receptor ionotropic, NMDA 2C isoform X1 [K05211]
- GRIN2D (109252879): glutamate receptor ionotropic, NMDA 2D [K05212]
- GRIN3A (109270049): glutamate receptor ionotropic, NMDA 3A [K05213]
- GRIN3B (109257731): glutamate receptor ionotropic, NMDA 3B isoform X1 [K05214]
- IL6 (109263814): interleukin-6 isoform X1 [K05405]
- PRNP (109274743): major prion protein [K05634]
- LAMC1 (109253964): laminin subunit gamma-1 isoform X1 [K05635]
- FYN (109263555): tyrosine-protein kinase Fyn isoform X1 [K05703; EC 2.7.10.2]
- VDAC1 (109250866): voltage-dependent anion-selective channel protein 1 [K05862]
- SLC25A31 (109249044): ADP/ATP translocase 4 [K05863]
- SLC25A5 (109250770): ADP/ATP translocase 2 [K05863]
- SLC25A4 (109251009): ADP/ATP translocase 1 [K05863]
- SLC25A6 (109256146): ADP/ATP translocase 3 [K05863]
- CREB1 (109265159): cyclic AMP-responsive element-binding protein 1 isoform X1 [K05870]
- PRKCD (109247926): protein kinase C delta type [K06068; EC 2.7.11.13]
- PPP3R1 (109262013): calcineurin subunit B type 1 isoform X1 [K06268]
- PPP3R2 (109270050): calcineurin subunit B type 2 [K06268]
- CAV1 (109248391): caveolin-1 isoform X1 [K06278]
- NCAM2 (109277850): neural cell adhesion molecule 2 [K06491]
- NCAM1 (109278640): neural cell adhesion molecule 1 isoform X1 [K06491]
- ADRM1 (109253437): 26S proteasome regulatory subunit N13 [K06691]
- PSMD9 (109277696): 26S proteasome regulatory subunit N4 [K06693]
- TUBA1B (109249063): tubulin alpha-1B chain [K07374]
- 109249064: tubulin alpha [K07374]
- 109249287: tubulin alpha [K07374]
- 109253878: tubulin alpha [K07374]
- 109256498: tubulin alpha [K07374]
- 109258604: tubulin alpha [K07374]
- 109261661: tubulin alpha [K07374]
- 109265033: tubulin alpha [K07374]
- TUBAL3 (109273788): tubulin alpha chain-like 3 [K07374]
- TUBA8 (109276285): tubulin alpha-8 chain [K07374]
- 109245713: tubulin beta [K07375]
- TUBB2B (109249460): tubulin beta [K07375]
- TUBB2A (109249462): tubulin beta [K07375]
- TUBB (109249509): tubulin beta [K07375]
- TUBB1 (109253460): tubulin beta [K07375]
- TUBB4A (109255958): tubulin beta [K07375]
- TUBB6 (109257628): tubulin beta [K07375]
- TUBB4B (109260248): tubulin beta [K07375]
- RAC2 (109265228): ras-related C3 botulinum toxin substrate 2 [K07860]
- 109245544: cytochrome b-245 light chain [K08009]
- NCF2 (109253911): neutrophil cytosol factor 2 isoform X1 [K08010]
- NCF1 (109250624): neutrophil cytosol factor 1 isoform X1 [K08011]
- NCF4 (109265518): neutrophil cytosol factor 4 isoform X1 [K08012]
- 109269619: cytochrome c [K08738]
- EIF2AK3 (109254125): eukaryotic translation initiation factor 2-alpha kinase 3 [K08860; EC 2.7.11.1]
- CREB5 (109263891): cyclic AMP-responsive element-binding protein 5 isoform X1 [K09047]
- CREB3L1 (109245089): cyclic AMP-responsive element-binding protein 3-like protein 1 [K09048]
- CREB3L3 (109255940): cyclic AMP-responsive element-binding protein 3-like protein 3 isoform X1 [K09048]
- CREB3L4 (109256215): cyclic AMP-responsive element-binding protein 3-like protein 4 isoform X1 [K09048]
- CREB3L2 (109269067): cyclic AMP-responsive element-binding protein 3-like protein 2 isoform X1 [K09048]
- CREB3 (109270166): cyclic AMP-responsive element-binding protein 3 [K09048]
- ATF6B (109260558): cyclic AMP-dependent transcription factor ATF-6 beta isoform X1 [K09049]
- EGR1 (109252131): early growth response protein 1 [K09203]
- HSPA5 (109250165): 78 kDa glucose-regulated protein [K09490; EC 5.6.1.10]
- STIP1 (109246649): stress-induced-phosphoprotein 1 [K09553]
- PPIF (109264473): peptidyl-prolyl cis-trans isomerase F, mitochondrial isoform X1 [K09565; EC 5.2.1.8]
- KIF5A (109270378): kinesin heavy chain isoform X1 [K10396; EC 5.6.1.3]
- KIF5C (109270811): kinesin heavy chain [K10396; EC 5.6.1.3]
- KIF5B (109276315): kinesin-1 heavy chain [K10396; EC 5.6.1.3]
- KLC2 (109246784): kinesin light chain [K10407]
- KLC3 (109253238): kinesin light chain [K10407]
- KLC1 (109257778): kinesin light chain [K10407]
- KLC4 (109271646): kinesin light chain [K10407]
- 109263230: 26S proteasome complex subunit DSS1-like [K10881]
- NDUFB11 (109248171): NADH dehydrogenase [ubiquinone] 1 beta subcomplex subunit 11, mitochondrial [K11351]
- NDUFA12 (109265353): NADH dehydrogenase [ubiquinone] 1 alpha subcomplex subunit 12 [K11352]
- NDUFA13 (109247671): NADH dehydrogenase [ubiquinone] 1 alpha subcomplex subunit 13 [K11353]
- CCL5 (109251958): C-C motif chemokine 5 [K12499]
- CAV2 (109248392): caveolin-2 isoform X1 [K12958]
- CAV3 (109254405): caveolin-3 [K12959]
- VDAC2 (109264442): voltage-dependent anion-selective channel protein 2 [K15040]
- VDAC3 (109262260): voltage-dependent anion-selective channel protein 3 isoform X1 [K15041]
- MCU (109264395): calcium uniporter protein, mitochondrial isoform X1 [K20858]
- CYBB (109248000): cytochrome b-245 heavy chain isoform X1 [K21421; EC 1.-.-.-]
